Glycogen biosynthesis in Naasia lichenicola

Class: Glycan biosynthesis. Proteins placed by automatic annotation (unreviewed entries).

Member: glucose-1-phosphate adenylyltransferase (EC 2.7.7.27). Genes: glgC (E6C64_01840, A0A4V3WTS8)
  alpha-D-glucose 1-phosphate + ATP + H(+) = ADP-alpha-D-glucose + diphosphate [RHEA:12120]
Member: maltokinase (EC 2.7.1.175). Genes: E6C64_04920 (A0A4S4FR40)
  D-maltose + ATP = alpha-maltose 1-phosphate + ADP + H(+) [RHEA:31915]
Other members. Genes: glgB (E6C64_06500, A0A4S4FNA0)
